GMP biosynthesis via salvage pathway in Halobacteriovorax marinus SJ

Class: Purine metabolism. Proteins placed by automatic annotation (unreviewed entries).

Other members. Genes: gsk (BMS_1942, E1X2J0)
